Isopentenyl diphosphate biosynthesis via mevalonate pathway in Orthonyx spaldingii

Class: Isoprenoid biosynthesis. Proteins placed by automatic annotation (unreviewed entries).

Sub-pathway: isopentenyl diphosphate from (R)-mevalonate
Step 1 of 3: mevalonate kinase (EC 2.7.1.36). Genes: Mvk (ORTSPA_R04872, A0A7K8GAM6)
  (R)-mevalonate + ATP = (R)-5-phosphomevalonate + ADP + H(+) [RHEA:17065]

Not placed at a step:
Other members. Genes: Pmvk (ORTSPA_R05365, A0A7K8GSA1)
